# Coenzyme metabolism > iron-sulfur cluster assembly machinery > cytosolic CIA system > transfer phase > assembly factor (MMS19)

Organism: Trifolium pratense
Source: MapMan bin assignment (PLAZA 5.0)

Genes assigned to this bin (3):
- TPR.G6596
- TPR.G18837
- TPR.G18859

Identifier: 7.11.3.2.3
Parent bin: Coenzyme metabolism > iron-sulfur cluster assembly machinery > cytosolic CIA system > transfer phase
